Lipoprotein biosynthesis (signal peptide cleavage) in Johnsonella ignava ATCC 51276

Class: Protein modification. Proteins placed by automatic annotation (unreviewed entries).

Other members. Genes: lspA (HMPREF9333_00814, G5GGX4)
